MapMan bin: Coenzyme metabolism > iron-sulfur cluster assembly machinery > plastidial SUF system > assembly phase > SUF-BCD scaffold complex > component SUF-C
Species: Malus domestica
Database: MapMan bin assignment (PLAZA 5.0)
Identifier: 7.11.1.1.1.2
Parent bin: Coenzyme metabolism > iron-sulfur cluster assembly machinery > plastidial SUF system > assembly phase > SUF-BCD scaffold complex

Genes assigned to this bin (1):
- MD02G1261200
